A KEGG organism pathway
Organism: Plasmodium malariae (Eukaryotes > Protists > Alveolates > Apicomplexans)
Derived from the reference map by orthology, which does not show that the pathway is active here.

Genes:
PMUG01_02024500: dynein heavy chain, putative [K10413]
PMUG01_06011700: cytoplasmic dynein intermediate chain, putative [K10415]
PMUG01_02024400: dynein light chain, putative [K10418]
DLC8 (PMUG01_14048400): dynein light chain 1, putative [K10418]
PMUG01_06011500: flagellar outer arm dynein-associated protein, putative [K10419]
PMUG01_07039000: dynein light chain, putative [K10420]
PMUG01_10021100: dynein light chain Tctex-type, putative [K10420]
PMUG01_07016800: dynein heavy chain, putative [K10408]
PMUG01_09032100: dynein heavy chain, putative [K10408]
PMUG01_10034400: dynein heavy chain, putative [K10408]
PMUG01_07033500: dynein intermediate chain, putative [K10409]
PMUG01_13033800: dynein-associated protein, putative [K11143]
PMUG01_10048600: dynein intermediate chain, putative [K24722]
PMUG01_13038100: dynein-associated protein, putative [K10410]
DLC1 (PMUG01_05023500): dynein light chain 1, putative [K10411]
PMUG01_04028000: dynein light chain, putative [K10412]
PMUG01_03029900: dynactin subunit 5, putative [K10427]
ARP1 (PMUG01_02019800): actin-related protein [K16575]
CPalpha (PMUG01_10016000): F-actin-capping protein subunit alpha, putative [K10364]
CPbeta (PMUG01_10027100): F-actin-capping protein subunit beta, putative [K10365]
PMUG01_05038900: alpha tubulin 2, putative [K07374]
PMUG01_07015200: alpha tubulin 1, putative [K07374]
PMUG01_08024500: tubulin beta chain, putative [K07375]
g-tub (PMUG01_01028100): tubulin gamma chain, putative [K10389]
PMUG01_12080600: tubulin epsilon chain, putative [K10391]
PMUG01_02013000: kinesin-8, putative [K26157]
MyoA (PMUG01_12022300): myosin A, putative [K10356]
ACT1 (PMUG01_14079300): actin I, putative [K05692]
ACT2 (PMUG01_13045900): actin II, putative [K10355]

Name of this pathway: Motor proteins - Plasmodium malariae
KEGG pathway pmal04814
Class: Cellular Processes > Cell motility
